Organism: Agromyces agglutinans. Proteins placed by automatic annotation (unreviewed entries).

Sub-pathway: AMP from IMP
Step 1 of 2: adenylosuccinate synthase (EC 6.3.4.4). Genes: purA (GE115_05070, A0A6I2F3T4)
  IMP + L-aspartate + GTP = N(6)-(1,2-dicarboxyethyl)-AMP + GDP + phosphate + 2 H(+) [RHEA:15753]
Step 2 of 2: adenylosuccinate lyase (EC 4.3.2.2). Genes: purB (GE115_03935, A0A6I2F462)
  (2S)-2-[5-amino-1-(5-phospho-beta-D-ribosyl)imidazole-4-carboxamido]succinate = 5-amino-1-(5-phospho-beta-D-ribosyl)imidazole-4-carboxamide + fumarate [RHEA:23920]
  N(6)-(1,2-dicarboxyethyl)-AMP = fumarate + AMP [RHEA:16853]

Pathway: AMP biosynthesis via de novo pathway (purine metabolism) in Agromyces agglutinans.
